Glutathione biosynthesis in Aedes aegypti

Class: Sulfur metabolism. Proteins placed by automatic annotation (unreviewed entries).

Sub-pathway: glutathione from L-cysteine and L-glutamate
Step 2 of 2: glutathione synthase (EC 6.3.2.3). Genes: 5571567 (A0A1S4FLG0)
  gamma-L-glutamyl-L-cysteine + glycine + ATP = glutathione + ADP + phosphate + H(+) [RHEA:13557]

Not placed at a step:
Other members. Genes: 5566585 (A0A1S4EWT7)
